RNA biosynthesis > RNA polymerase II-dependent transcription > transcription initiation > SNAP snRNA transcription factor complex > component SNAPC3/SRD2
Oryza brachyantha, MapMan bin assignment (PLAZA 5.0)

Identifier: 15.3.3.7.2
Parent bin: RNA biosynthesis > RNA polymerase II-dependent transcription > transcription initiation > SNAP snRNA transcription factor complex

Genes assigned to this bin (1):
- LOC102720192 (snRNA-activating protein complex subunit)
